Pathway: Butanoate metabolism - Manis javanica (Malayan pangolin)
KEGG pathway mjv00650
Organism: Manis javanica (Malayan pangolin) (Eukaryotes > Animals > Mammals > Pholidota)
Projected from a reference pathway through KEGG orthologs, so not all of it need apply to this organism.
Class: Metabolism > Carbohydrate metabolism

## GABA (gamma-Aminobutyrate) shunt (module M00027, complete in this genome)
(1) L-Glutamate => 4-Aminobutanoate. L-Glutamate <=> 4-Aminobutanoate + CO2 (R00261, EC 4.1.1.15). Catalysed by glutamate decarboxylase: GAD1 (108400770), GAD2 (108403035).
(2) 4-Aminobutanoate <=> Succinate semialdehyde. 4-Aminobutanoate + 2-Oxoglutarate <=> Succinate semialdehyde + L-Glutamate (R01648, EC 2.6.1.19). Catalysed by 4-aminobutyrate aminotransferase / (S)-3-amino-2-methylpropionate transaminase: ABAT (108398943).
(3) Succinate semialdehyde => Succinate. Succinate semialdehyde + NAD+ + H2O <=> Succinate + NADH + H+ (R00713, EC 1.2.1.24). Catalysed by succinate-semialdehyde dehydrogenase: ALDH5A1 (108385670).

## Ketone body biosynthesis, acetyl-CoA => acetoacetate/3-hydroxybutyrate/acetone (module M00088, partly present)
(1) Acetyl-CoA <=> Acetoacetyl-CoA. 2 Acetyl-CoA <=> CoA + Acetoacetyl-CoA (R00238, EC 2.3.1.9). Catalysed by acetyl-CoA C-acetyltransferase: ACAT1 (108388483), ACAT2 (108400571).
(2) Acetoacetyl-CoA + Acetyl-CoA => (S)-3-Hydroxy-3-methylglutaryl-CoA. (S)-3-Hydroxy-3-methylglutaryl-CoA + CoA <=> Acetyl-CoA + H2O + Acetoacetyl-CoA (R01978, EC 2.3.3.10). Catalysed by hydroxymethylglutaryl-CoA synthase: HMGCS2 (108390795), HMGCS1 (108400108).
(3) (S)-3-Hydroxy-3-methylglutaryl-CoA => Acetoacetate + Acetyl-CoA. (S)-3-Hydroxy-3-methylglutaryl-CoA <=> Acetyl-CoA + Acetoacetate (R01360, EC 4.1.3.4). Catalysed by hydroxymethylglutaryl-CoA lyase: HMGCLL1 (108390567).
(4) Acetoacetate <=> (R)-3-Hydroxybutanoate. (R)-3-Hydroxybutanoate + NAD+ <=> Acetoacetate + NADH + H+ (R01361, EC 1.1.1.30). Catalysed by 3-hydroxybutyrate dehydrogenase: BDH1 (108391085).
(5) From the product of step 3: Acetoacetate => Acetone. Reaction R01366. No gene is listed for this step.

## Further reactions
Acetoacetate <=> Acetoacetyl-CoA. Succinyl-CoA + Acetoacetate <=> Succinate + Acetoacetyl-CoA (R00410, EC 2.8.3.5). Catalysed by 3-oxoacid CoA-transferase: OXCT1 (108401088).
Acetoacetate => Acetoacetyl-CoA. ATP + Acetoacetate + CoA <=> AMP + Diphosphate + Acetoacetyl-CoA (R01357, EC 6.2.1.16). Catalysed by acetoacetyl-CoA synthetase: AACS (108391491).
Butanoyl-CoA => Crotonoyl-CoA. Butanoyl-CoA + FAD <=> FADH2 + Crotonoyl-CoA (R01175, EC 1.3.8.1). Catalysed by butyryl-CoA dehydrogenase: ACADS (108397688).
Butanoic acid => Butanoyl-CoA. ATP + Butanoic acid + CoA <=> AMP + Diphosphate + Butanoyl-CoA (R01176, EC 6.2.1.2). Catalysed by medium-chain acyl-CoA synthetase: ACSM2B (108386682), ACSM3 (108401066); medium-chain acyl-CoA ligase / lipoate-activating enzyme: 108386958, ACSM1 (108400240).
Crotonoyl-CoA <=> (S)-3-Hydroxybutanoyl-CoA. (S)-3-Hydroxybutanoyl-CoA <=> Crotonoyl-CoA + H2O (R03026, EC 4.2.1.17). Catalysed by enoyl-CoA hydratase: ECHS1 (108395404); enoyl-CoA hydratase / 3-hydroxyacyl-CoA dehydrogenase / 3,2-trans-enoyl-CoA isomerase: EHHADH (108410174); enoyl-CoA hydratase / long-chain 3-hydroxyacyl-CoA dehydrogenase: HADHA (108392159).
(S)-3-Hydroxybutanoyl-CoA <=> Acetoacetyl-CoA. (S)-3-Hydroxybutanoyl-CoA + NAD+ <=> Acetoacetyl-CoA + NADH + H+ (R01975, EC 1.1.1.35). Catalysed by 3-hydroxyacyl-CoA dehydrogenase: HADH (108405594); enoyl-CoA hydratase / 3-hydroxyacyl-CoA dehydrogenase / 3,2-trans-enoyl-CoA isomerase: EHHADH.
2-Oxoglutarate => 2-Hydroxyglutarate. 2-Hydroxyglutarate + FAD <=> 2-Oxoglutarate + FADH2 (R03534, EC 1.1.99.2). Catalysed by 2-hydroxyglutarate dehydrogenase: L2HGDH (108401304).

## Modules complete in this genome
GABA (gamma-Aminobutyrate) shunt (M00027)
